FAD biosynthesis in Kordia algicida OT-1

Class: Cofactor biosynthesis. Proteins placed by automatic annotation (unreviewed entries).

Sub-pathway: FAD from FMN
Step 1 of 1: FAD synthase (EC 2.7.7.2); riboflavin kinase (EC 2.7.1.26). Genes: KAOT1_18952 (A9DNT3)
  FMN + ATP + H(+) = FAD + diphosphate [RHEA:17237]
  riboflavin + ATP = FMN + ADP + H(+) [RHEA:14357]
